L-leucine biosynthesis in Virgisporangium aliadipatigenens

Class: Amino-acid biosynthesis. Proteins placed by automatic annotation (unreviewed entries).

Sub-pathway: L-leucine from 3-methyl-2-oxobutanoate
Step 1 of 4: 2-isopropylmalate synthase (EC 2.3.3.13). Genes: leuA_2 (Val02_86150, A0A8J4DVF0)
  3-methyl-2-oxobutanoate + acetyl-CoA + H2O = (2S)-2-isopropylmalate + CoA + H(+) [RHEA:21524]
Step 2 of 4: 3-isopropylmalate dehydratase (EC 4.2.1.33). Genes: leuC (Val02_26140, A0A8J3YL04), leuD (Val02_26150, A0A8J4DPP9)
  (2R,3S)-3-isopropylmalate = (2S)-2-isopropylmalate [RHEA:32287]
Step 4 of 4: branched-chain-amino-acid transaminase (EC 2.6.1.42). Genes: Val02_25880 (A0A8J4DQV2)
  L-leucine + 2-oxoglutarate = 4-methyl-2-oxopentanoate + L-glutamate [RHEA:18321]
  L-valine + 2-oxoglutarate = 3-methyl-2-oxobutanoate + L-glutamate [RHEA:24813]
  L-isoleucine + 2-oxoglutarate = (S)-3-methyl-2-oxopentanoate + L-glutamate [RHEA:24801]
